MapMan bin: Protein biosynthesis > organelle machinery > plastidial ribosome > large ribosomal subunit proteome > component psRPL12
Species: Vanilla planifolia
Database: MapMan bin assignment (PLAZA 5.0)
Identifier: 17.7.2.1.10
Parent bin: Protein biosynthesis > organelle machinery > plastidial ribosome > large ribosomal subunit proteome

Genes assigned to this bin (1):
- HPP92_005137
